Pathway: Alanine, aspartate and glutamate metabolism - Shewanella frigidimarina
KEGG pathway sfr00250
Organism: Shewanella frigidimarina (Prokaryotes > Bacteria > other Gammaproteobacteria > Shewanella)
The steps and any description are KEGG's general ones. This genome's genes are matched to them by orthology.
Class: Metabolism > Amino acid metabolism

GABA (gamma-Aminobutyrate) shunt (module M00027, partly present):
1) L-Glutamate => 4-Aminobutanoate. Reaction R00261. No gene is listed for this step.
2) 4-Aminobutanoate <=> Succinate semialdehyde. 4-Aminobutanoate + 2-Oxoglutarate <=> Succinate semialdehyde + L-Glutamate (R01648, EC 2.6.1.19). Catalysed by 4-aminobutyrate aminotransferase / (S)-3-amino-2-methylpropionate transaminase / 5-aminovalerate transaminase: Sfri_3003.
3) Succinate semialdehyde => Succinate. Succinate semialdehyde + NAD+ + H2O <=> Succinate + NADH + H+ (R00713, EC 1.2.1.16). Catalysed by succinate-semialdehyde dehydrogenase / glutarate-semialdehyde dehydrogenase: Sfri_2032, Sfri_3004. Alternatively: Succinate semialdehyde + NADP+ + H2O <=> Succinate + NADPH + H+ (R00714, EC 1.2.1.16, 1.2.1.79). Catalysed by succinate-semialdehyde dehydrogenase / glutarate-semialdehyde dehydrogenase: Sfri_2032, Sfri_3004.

Further reactions:
* L-Glutamate <=> Ammonia + 2-Oxoglutarate. L-Glutamate + NAD+ + H2O <=> 2-Oxoglutarate + Ammonia + NADH + H+ (R00243, EC 1.4.1.2). Catalysed by glutamate dehydrogenase: Sfri_2221.
* L-Glutamate <=> Ammonia + 2-Oxoglutarate. L-Glutamate + NADP+ + H2O <=> 2-Oxoglutarate + Ammonia + NADPH + H+ (R00248, EC 1.4.1.13). Catalysed by glutamate synthase (NADPH) large chain: Sfri_2951; glutamate synthase (NADPH) small chain: Sfri_2952.
* L-Glutamine + 2-Oxoglutarate => L-Glutamate. 2 L-Glutamate + NADP+ <=> L-Glutamine + 2-Oxoglutarate + NADPH + H+ (R00114, EC 1.4.1.13). Catalysed by glutamate synthase (NADPH) large chain: Sfri_2951; glutamate synthase (NADPH) small chain: Sfri_2952.
* L-Glutamate => L-Glutamine. ATP + L-Glutamate + Ammonia <=> ADP + Orthophosphate + L-Glutamine (R00253, EC 6.3.1.2). Catalysed by glutamine synthetase: Sfri_0325, Sfri_3011.
* L-Glutamine => Ammonia + L-Glutamate. L-Glutamine + H2O <=> L-Glutamate + Ammonia (R00256, EC 3.5.1.2, 6.3.5.5). Catalysed by glutaminase: Sfri_2870; carbamoyl-phosphate synthase large subunit: Sfri_0976; carbamoyl-phosphate synthase small subunit: Sfri_0975.
* L-Glutamine => Carbamoyl phosphate. 2 ATP + L-Glutamine + HCO3- + H2O <=> 2 ADP + Orthophosphate + L-Glutamate + Carbamoyl phosphate (R00575, EC 6.3.5.5). Catalysed by carbamoyl-phosphate synthase large subunit: Sfri_0976; carbamoyl-phosphate synthase small subunit: Sfri_0975.
* L-Glutamine => D-Glucosamine 6-phosphate. L-Glutamine + D-Fructose 6-phosphate <=> L-Glutamate + D-Glucosamine 6-phosphate (R00768, EC 2.6.1.16). Catalysed by glutamine---fructose-6-phosphate transaminase (isomerizing): Sfri_4040.
* L-Glutamine => 5-Phosphoribosylamine. 5-Phosphoribosylamine + Diphosphate + L-Glutamate <=> L-Glutamine + 5-Phospho-alpha-D-ribose 1-diphosphate + H2O (R01072, EC 2.4.2.14). Catalysed by amidophosphoribosyltransferase: Sfri_1399.
* (S)-1-Pyrroline-5-carboxylate <=> L-Glutamate. (S)-1-Pyrroline-5-carboxylate + NAD+ + 2 H2O <=> L-Glutamate + NADH + H+ (R00707, EC 1.2.1.88). Catalysed by RHH-type transcriptional regulator, proline utilization regulon repressor / proline dehydrogenase / delta 1-pyrroline-5-carboxylate dehydrogenase: Sfri_0568.
* (S)-1-Pyrroline-5-carboxylate <=> L-Glutamate. (S)-1-Pyrroline-5-carboxylate + NADP+ + 2 H2O <=> L-Glutamate + NADPH + H+ (R00708, EC 1.2.1.88). Catalysed by RHH-type transcriptional regulator, proline utilization regulon repressor / proline dehydrogenase / delta 1-pyrroline-5-carboxylate dehydrogenase: Sfri_0568.
* L-Alanine <=> Pyruvate. L-Alanine + 2-Oxoglutarate <=> Pyruvate + L-Glutamate (R00258, EC 2.6.1.2). Catalysed by alanine-synthesizing transaminase: Sfri_1907.
* Pyruvate => L-Alanine. L-Alanine + NAD+ + H2O <=> Pyruvate + Ammonia + NADH + H+ (R00396, EC 1.4.1.1). Catalysed by alanine dehydrogenase: Sfri_1793.
* L-Alanine => Pyruvate. L-Alanine + Glyoxylate <=> Pyruvate + Glycine (R00369, EC 2.6.1.44). Catalysed by alanine-glyoxylate transaminase / serine-glyoxylate transaminase / serine-pyruvate transaminase: Sfri_0426.
* L-Aspartate <=> Oxaloacetate. L-Aspartate + 2-Oxoglutarate <=> Oxaloacetate + L-Glutamate (R00355, EC 2.6.1.1). Catalysed by aspartate aminotransferase: Sfri_2126.
* L-Aspartate => Oxaloacetate. L-Aspartate + H2O + Oxygen <=> Oxaloacetate + Ammonia + Hydrogen peroxide (R00357, EC 1.4.3.16). Catalysed by L-aspartate oxidase: Sfri_2936.
* L-Asparagine => L-Aspartate. L-Asparagine + H2O <=> L-Aspartate + Ammonia (R00485, EC 3.5.1.1). Catalysed by L-asparaginase: Sfri_2146, Sfri_0683; L-asparaginase / beta-aspartyl-peptidase: Sfri_1445.
* L-Aspartate => Fumarate. L-Aspartate <=> Fumarate + Ammonia (R00490, EC 4.3.1.1). Catalysed by aspartate ammonia-lyase: Sfri_0682.
* L-Aspartate <=> L-Asparagine. ATP + L-Aspartate + L-Glutamine + H2O <=> AMP + Diphosphate + L-Asparagine + L-Glutamate (R00578, EC 6.3.5.4). Catalysed by asparagine synthase (glutamine-hydrolysing): Sfri_1602.
* L-Aspartate => N6-(1,2-Dicarboxyethyl)-AMP. GTP + IMP + L-Aspartate <=> GDP + Orthophosphate + N6-(1,2-Dicarboxyethyl)-AMP (R01135, EC 6.3.4.4). Catalysed by adenylosuccinate synthase: Sfri_3357.
* N6-(1,2-Dicarboxyethyl)-AMP => Fumarate. N6-(1,2-Dicarboxyethyl)-AMP <=> Fumarate + AMP (R01083, EC 4.3.2.2). Catalysed by adenylosuccinate lyase: Sfri_2262.
* L-Aspartate => N-Carbamoyl-L-aspartate. Carbamoyl phosphate + L-Aspartate <=> Orthophosphate + N-Carbamoyl-L-aspartate (R01397, EC 2.1.3.2). Catalysed by aspartate carbamoyltransferase catalytic subunit: Sfri_2979.
* L-Aspartate => N-(L-Arginino)succinate. ATP + L-Citrulline + L-Aspartate <=> AMP + Diphosphate + N-(L-Arginino)succinate (R01954, EC 6.3.4.5). Catalysed by argininosuccinate synthase: Sfri_0194.
